One subsystem of Chlorella Ohadii GEM (fayazsoleymani/c_ohadii_GEM), a genome-scale metabolic model of Chlorella ohadii: 6 reactions and 14 genes.
The model file names no subsystems; reactions are grouped by the subsystem or pathway that their identifiers have in BiGG, VMH, KEGG or MetaCyc, so a group may be only a fragment of its pathway.

- NAD+ [cytoplasm] + phosphate [cytoplasm] + D-glyceraldehyde 3-phosphate [cytoplasm] → pmet_GAPOXNPHOSPHN-RXN [0]. glyceraldehyde-3-phosphate dehydrogenase;NAD-dependent glyceraldehyde-3-phosphate dehydrogenase;glyceraldehyde 3-phosphate dehydrogenase;NAD+-dependent glyceraldehyde-3-phosphate dehydrogenase (EC 1.2.1.12), encoded by KAI7835402.1 or KAI7839438.1 or KAI7837751.1 or KAI7835403.1.
- ATP + 3-phospho-D-glycerate → 3-phospho-D-glyceroyl phosphate + ADP in the chloroplast. phosphoglycerate kinase;3-phosphoglycerate kinase (EC 2.7.2.3), encoded by KAI7844575.1 or KAI7841103.1.
- NADH [cytoplasm] + H+ [cytoplasm] + pyruvate [cytoplasm] → pmet_DLACTDEHYDROGNAD-RXN [0]. D-lactate dehydrogenase (EC 1.1.1.28), encoded by KAI7837215.1 or KAI7837592.1 or KAI7839859.1.
- phosphoenolpyruvate + H2O → 2-phospho-D-glycerate in the cytoplasm. phosphoglycerate enolase;phosphopyruvate hydratase (EC 4.2.1.11), encoded by KAI7836164.1.
- 2-phospho-D-glycerate [cytoplasm] → pmet_3PGAREARR-RXN [0]. 2,3-bisphosphoglycerate-independent phosphoglycerate mutase;2,3-bisphosphoglycerate-dependent phosphoglycerate mutase;cofactor-independent phosphoglycerate mutase (EC 5.4.2.12), encoded by KAI7842857.1 or KAI7837955.1 or KAI7845742.1.
- D-glyceraldehyde 3-phosphate + beta-D-fructofuranose 6-phosphate → D-xylulose 5-phosphate + D-erythrose 4-phosphate in the chloroplast. D-fructose 6-phosphate:D-glyceraldehyde-3-phosphate glycolaldehydetransferase;transketolase (EC 2.2.1.1), encoded by KAI7835555.1.

Genes: KAI7835402.1, KAI7839438.1, KAI7837751.1, KAI7835403.1, KAI7844575.1, KAI7841103.1, KAI7842857.1, KAI7837955.1, KAI7845742.1, KAI7837215.1, KAI7837592.1, KAI7839859.1, KAI7836164.1, KAI7835555.1

Subsystem: superpathway of glucose and xylose degradation